Organism: Marchantia polymorpha
Source: MapMan bin assignment (PLAZA 5.0)

Genes assigned to this bin (1):
- Mapoly0001s0334

MapMan bin: Protein biosynthesis > organelle machinery > plastidial ribosome > large ribosomal subunit proteome > component psRPL5
Identifier: 17.7.2.1.5
Parent bin: Protein biosynthesis > organelle machinery > plastidial ribosome > large ribosomal subunit proteome
